A KEGG organism pathway
Organism: Leminorella richardii (Prokaryotes > Bacteria > Enterobacteria > Leminorella)
Projected from a reference pathway through KEGG orthologs, so not all of it need apply to this organism.

Interactions and regulation (reference wiring, genes placed by orthology)
- Sulfate/Thiosulfate is linked to the complex of cysA_2 + cysW_3 + cysW_2 + cysP (relation type not given).
- Orthophosphate is linked to the complex of pstB3/pstB + pstA_1/pstA_2 + pstC_1/pstC_2 + sphX_1/pstS (relation type not given).
- Alkanesulfonate is linked to the complex of ssuB + ssuC + ssuA (relation type not given).
- L-Arginine is linked to the complex of artP + artQ_2 + artM_2 + artI + artJ_1 (relation type not given).
- L-Glutamate/L-Aspartate is linked to the complex of artM_3 + yecS_1 + gltK + gltI (relation type not given).
- Spermidine/Putrescine is linked to the complex of potA_1 + potB + ydcV + potD (relation type not given).
- Thiamine is linked to the complex of thiQ + NCTC12151_02637 [thiP] + thiB (relation type not given).
- Fe3+ is linked to the complex of potA_2 + modB_2 + NCTC12151_03434 [afuA] (relation type not given).
- Molybdate is linked to the complex of gsiA_5 + cysA_1/cysA_3 + cysW_1/modB_1 + modA/NCTC12151_00876 [modA]/NCTC12151_01790 [modA] (relation type not given).
- Lipoprotein is linked to the complex of lolD_2 + lolC/lolE (relation type not given).
- Lipopolysaccharide is linked to the complex of lptB + lptG + lptF (relation type not given).
- Heme is linked to the complex of ccmA + ccmB + ccmC (relation type not given).
- Betaine/Choline/L-Proline is linked to the complex of proV + yehW/yehY + opuCC (relation type not given).
- D-Methionine is linked to the complex of metN_1 + metI + metQ (relation type not given).
- Glutathione is linked to the complex of gsiA_1 + gsiD + gsiC_1 + gsiB (relation type not given).
- Phospholipid is linked to the complex of mlaF + mlaE + mlaC + mlaD + mlaB (relation type not given).
- Vitamin B12 is linked to the complex of btuD + btuC + btuF (relation type not given).
- Zinc cation is linked to the complex of znuC + znuB + znuA (relation type not given).
- L-Arabinose is linked to the complex of araG_1 + rbsC_2 + araF (relation type not given).
- D-Xylose is linked to the complex of xylG + xylH_2 + xylF_2 (relation type not given).
- AI-2/D-Ribose/D-Xylose is linked to the complex of rbsA_2 + rbsC_4 + rbsB_2 (relation type not given).
- Erythritol is linked to the complex of rbsA_1 + rbsC_1 + rbsB_1 (relation type not given).

Genes
- cysP (NCTC12151_01008): Thiosulfate-binding protein precursor [K02048]
- sbp (NCTC12151_01227): Sulfate starvation-induced protein 2 [K23163]
- cysW_2 (NCTC12151_01009): Sulfate transport system permease protein CysW [K02046]
- cysW_3 (NCTC12151_01010): Sulfate transport system permease protein CysW [K02047]
- cysA_2 (NCTC12151_01011): Sulfate/thiosulfate import ATP-binding protein CysA [K02045; EC 7.3.2.3]
- ssuA (NCTC12151_02822): Putative aliphatic sulfonates-binding protein precursor [K15553]
- ssuC (NCTC12151_02824): Putative aliphatic sulfonates transport permease protein ssuC [K15554]
- ssuB (NCTC12151_02823): Aliphatic sulfonates import ATP-binding protein SsuB [K15555; EC 7.6.2.14]
- NCTC12151_00876: Putative binding protein HI_1525 precursor [K02020]
- NCTC12151_01790: molybdate ABC transporter periplasmic molybdate-binding protein [K02020]
- modA (NCTC12151_02156): Molybdate-binding periplasmic protein precursor [K02020]
- cysW_1 (NCTC12151_00877): Sulfate transport system permease protein CysW [K02018]
- modB_1 (NCTC12151_02155): Molybdenum transport system permease protein modB [K02018]
- cysA_1 (NCTC12151_00878): Sulfate/thiosulfate import ATP-binding protein CysA [K02017; EC 7.3.2.5]
- cysA_3 (NCTC12151_02154): Sulfate/thiosulfate import ATP-binding protein CysA [K02017; EC 7.3.2.5]
- gsiA_5 (NCTC12151_02159): Glutathione import ATP-binding protein GsiA [K05776]
- NCTC12151_03434: 2-aminoethylphosphonate ABC transporter substrate-binding protein [K02012]
- modB_2 (NCTC12151_03435): Molybdenum transport system permease protein modB [K02011]
- potA_2 (NCTC12151_03436): Spermidine/putrescine import ATP-binding protein PotA [K02010; EC 7.2.2.7]
- thiB (NCTC12151_02635): Thiamine-binding periplasmic protein precursor [K02064]
- NCTC12151_02637: thiamine transporter membrane protein [K02063]
- thiQ (NCTC12151_02638): Thiamine import ATP-binding protein ThiQ [K02062; EC 7.6.2.15]
- potD (NCTC12151_01643): Spermidine/putrescine-binding periplasmic protein precursor [K11069]
- ydcV (NCTC12151_01644): Inner membrane ABC transporter permease protein ydcV [K11070]
- potB (NCTC12151_01645): Spermidine/putrescine transport system permease protein PotB [K11071]
- potA_1 (NCTC12151_01646): Spermidine/putrescine import ATP-binding protein PotA [K11072; EC 7.6.2.11]
- opuCC (NCTC12151_01843): Osmoprotectant-binding protein [K05845]
- yehW (NCTC12151_01842): Putative osmoprotectant uptake system permease protein yehW [K05846]
- yehY (NCTC12151_01844): Putative osmoprotectant uptake system permease protein yehY [K05846]
- proV (NCTC12151_01845): Glycine betaine/L-proline transport ATP-binding protein ProV [K05847; EC 7.6.2.9]
- mlaC (NCTC12151_02926): Probable phospholipid-binding protein mlaC precursor [K07323]
- mlaD (NCTC12151_02927): Probable phospholipid ABC transporter-binding protein mlaD [K02067]
- mlaE (NCTC12151_02928): Probable phospholipid ABC transporter permease protein mlaE [K02066]
- mlaB (NCTC12151_02925): Probable phospholipid ABC transporter-binding protein mlaB [K07122]
- mlaF (NCTC12151_02929): Probable phospholipid import ATP-binding protein MlaF [K02065]
- rbsB_2 (NCTC12151_03152): D-ribose-binding periplasmic protein precursor [K10439]
- rbsC_4 (NCTC12151_03153): Ribose transport system permease protein rbsC [K10440]
- rbsA_2 (NCTC12151_03154): Ribose import ATP-binding protein RbsA [K10441; EC 7.5.2.7]
- rbsD (NCTC12151_03155): D-ribose pyranase [K06726; EC 5.4.99.62]
- araF (NCTC12151_02344): L-arabinose-binding periplasmic protein precursor [K10537]
- rbsC_2 (NCTC12151_02346): Ribose transport system permease protein rbsC [K10538]
- araG_1 (NCTC12151_02345): Arabinose import ATP-binding protein AraG [K10539; EC 7.5.2.12]
- xylF_2 (NCTC12151_03415): D-xylose-binding periplasmic protein precursor [K10543]
- xylH_2 (NCTC12151_03412): Xylose transport system permease protein xylH [K10544]
- xylG (NCTC12151_03413): Xylose import ATP-binding protein XylG [K10545; EC 7.5.2.10]
- rbsB_1 (NCTC12151_00255): D-ribose-binding periplasmic protein precursor [K17202]
- rbsC_1 (NCTC12151_00252): Ribose transport system permease protein rbsC [K17203]
- rbsA_1 (NCTC12151_00253): Ribose import ATP-binding protein RbsA [K17204]
- sphX_1 (NCTC12151_01511): phosphate ABC transporter periplasmic substrate-binding protein PstS [K02040]
- pstS (NCTC12151_03653): Phosphate-binding protein pstS precursor [K02040]
- pstC_1 (NCTC12151_01512): Phosphate transport system permease protein pstC [K02037]
- pstC_2 (NCTC12151_03654): Phosphate transport system permease protein pstC [K02037]
- pstA_1 (NCTC12151_01513): Phosphate transport system permease protein pstA [K02038]
- pstA_2 (NCTC12151_03655): Phosphate transport system permease protein pstA [K02038]
- pstB3 (NCTC12151_01514): Phosphate import ATP-binding protein PstB 3 [K02036; EC 7.3.2.1]
- pstB (NCTC12151_03656): Phosphate import ATP-binding protein PstB [K02036; EC 7.3.2.1]
- artJ_1 (NCTC12151_01996): ABC transporter arginine-binding protein 1 precursor [K09996]
- artI (NCTC12151_01581): Putative ABC transporter arginine-binding protein 2 precursor [K09997]
- artM_2 (NCTC12151_01579): Arginine ABC transporter permease protein ArtM [K09998]
- artQ_2 (NCTC12151_01580): Arginine ABC transporter permease protein ArtQ [K09999]
- artP (NCTC12151_01582): Arginine transport ATP-binding protein ArtP [K10000; EC 7.4.2.1]
- gltI (NCTC12151_02236): Glutamate/aspartate periplasmic-binding protein precursor [K10001]
- gltK (NCTC12151_02238): Glutamate/aspartate transport system permease protein gltK [K10002]
- yecS_1 (NCTC12151_02237): Inner membrane amino-acid ABC transporter permease protein yecS [K10003]
- artM_3 (NCTC12151_02239): Arginine transport ATP-binding protein ArtM [K10004; EC 7.4.2.1]
- metQ (NCTC12151_02730): D-methionine-binding lipoprotein metQ precursor [K02073]
- metI (NCTC12151_02729): D-methionine transport system permease protein metI [K02072]
- metN_1 (NCTC12151_02728): Methionine import ATP-binding protein MetN [K02071]
- dppA_2 (NCTC12151_01873): Dipeptide-binding protein [K19226]
- sapB_2 (NCTC12151_01874): Peptide transport system permease protein sapB [K19227]
- sapC (NCTC12151_01875): Peptide transport system permease protein sapC [K19228]
- gsiA_3 (NCTC12151_01876): Glutathione import ATP-binding protein GsiA [K19229]
- gsiA_4 (NCTC12151_01877): Glutathione import ATP-binding protein GsiA [K19230]
- gsiB (NCTC12151_01050): Glutathione-binding protein gsiB precursor [K13889]
- gsiC_1 (NCTC12151_01049): Glutathione transport system permease protein gsiC [K13890]
- gsiD (NCTC12151_01048): Glutathione transport system permease protein gsiD [K13891]
- gsiA_1 (NCTC12151_01051): Glutathione import ATP-binding protein GsiA [K13892]
- appA_1 (NCTC12151_01315): Oligopeptide-binding protein AppA precursor [K13893]
- yejB (NCTC12151_01314): Inner membrane ABC transporter permease protein yejB [K13894]
- yejE (NCTC12151_01313): Inner membrane ABC transporter permease protein yejE [K13895]
- gsiA_2 (NCTC12151_01312): Glutathione import ATP-binding protein GsiA [K13896]
- btuF (NCTC12151_02573): Vitamin B12-binding protein precursor [K06858]
- btuC (NCTC12151_01697): Vitamin B12 import system permease protein BtuC [K06073]
- btuD (NCTC12151_01698): Vitamin B12 import ATP-binding protein BtuD [K06074; EC 7.6.2.8]
- znuA (NCTC12151_01987): High-affinity zinc uptake system protein znuA precursor [K09815]
- znuB (NCTC12151_01989): High-affinity zinc uptake system membrane protein znuB [K09816]
- znuC (NCTC12151_01988): Zinc import ATP-binding protein ZnuC [K09817; EC 7.2.2.20]
- lolC (NCTC12151_01629): Lipoprotein-releasing system transmembrane protein lolC [K09808]
- lolE (NCTC12151_01631): Lipoprotein-releasing system transmembrane protein lolE [K09808]
- lolD_2 (NCTC12151_01630): Lipoprotein-releasing system ATP-binding protein LolD [K09810; EC 7.6.2.-]
- ccmD (NCTC12151_01138): Cytochrome c-type biogenesis protein CcmD [K02196]
- ccmC (NCTC12151_01137): Cytochrome c-type biogenesis protein CcmC [K02195]
- ccmB (NCTC12151_01136): Cytochrome c-type biogenesis protein CcmB [K02194]
- ccmA (NCTC12151_01135): Cytochrome c biogenesis ATP-binding export protein CcmA [K02193; EC 7.6.2.5]
- lptF (NCTC12151_00820): Lipopolysaccharide export system permease protein lptF [K07091]
- lptG (NCTC12151_00819): Lipopolysaccharide export system permease protein lptG [K11720]
- lptB (NCTC12151_02934): Lipopolysaccharide export system ATP-binding protein LptB [K06861; EC 7.5.2.5]
- ftsX (NCTC12151_00225): Cell division protein FtsX [K09811]
- ftsE (NCTC12151_00224): Cell division ATP-binding protein FtsE [K09812]
- msbA (NCTC12151_01425): Lipid A export ATP-binding/permease protein MsbA [K11085; EC 7.5.2.6]
- yheI (NCTC12151_01166): Probable multidrug resistance ABC transporter ATP-binding/permease protein YheI [K18889]
- mdlB (NCTC12151_01167): Multidrug resistance-like ATP-binding protein MdlB [K18890]
- apxIB_3 (NCTC12151_01760): RTX-I toxin determinant B [K13409]
- apxIB_1 (NCTC12151_01701): RTX-I toxin determinant B [K12541]
- apxIB_2 (NCTC12151_01757): RTX-I toxin determinant B [K12541]
- NCTC12151_01390: Probable ABC transporter ATP-binding protein HI_0664 [K16012]
- cydD_2 (NCTC12151_01392): ATP-binding/permease protein CydD [K16013]
- macB_1 (NCTC12151_01015): Macrolide export ATP-binding/permease protein MacB [K05685; EC 7.6.2.-]

This pathway is ABC transporters - Leminorella richardii.
KEGG pathway lri02010
Class: Environmental Information Processing > Membrane transport
